Organism: Marinobacter antarcticus. Proteins placed by automatic annotation (unreviewed entries).

Sub-pathway: L-glutamate 5-semialdehyde from L-glutamate
Step 1 of 2: glutamate 5-kinase (EC 2.7.2.11). Genes: proB (SAMN05216369_3359, A0A1M6VVG9)
  L-glutamate + ATP = L-glutamyl 5-phosphate + ADP [RHEA:14877]
Step 2 of 2: glutamate-5-semialdehyde dehydrogenase (EC 1.2.1.41). Genes: proA (SAMN05216369_2899, A0A1M6UTN2)
  L-glutamate 5-semialdehyde + phosphate + NADP(+) = L-glutamyl 5-phosphate + NADPH + H(+) [RHEA:19541]

Sub-pathway: L-proline from L-glutamate 5-semialdehyde
Step 1 of 1: pyrroline-5-carboxylate reductase (EC 1.5.1.2). Genes: proC (SAMN05216369_0072, A0A1M6P4J7)
  L-proline + NADP(+) = (S)-1-pyrroline-5-carboxylate + NADPH + 2 H(+) [RHEA:14109]
  L-proline + NAD(+) = (S)-1-pyrroline-5-carboxylate + NADH + 2 H(+) [RHEA:14105]

Pathway: L-proline biosynthesis (amino-acid biosynthesis) in Marinobacter antarcticus.
